Exopolysaccharide biosynthesis - Roseomonas mucosa
KEGG pathway rmuc00543
Organism: Roseomonas mucosa (Prokaryotes > Bacteria > Alphaproteobacteria > Roseomonas)
Derived from the reference map by orthology, which does not show that the pathway is active here.
Only part of this genome's gene assignments is listed here.
Class: Metabolism > Glycan biosynthesis and metabolism

Genes:
- cysE (FOB66_07065): serine O-acetyltransferase [K00640; EC 2.3.1.30]
- FOB66_19390: MBOAT family protein [K19294]
